glycine biosynthesis I

Organism: Zea mays CML322
Source: MaizeGDB_E2P2_CML322 E2P2 pathway table (computationally predicted pathway/genome database)

Identifier: GLYSYN-PWY
Pathway class: Glycine Biosynthesis
Linked pathways: L-serine -> L-serine biosynthesis I
Evidence in the reference record: experimental

Summary (from the reference record of this pathway):
General Background Saccharomyces cerevisiae can biosynthesize glycine via three different pathways. When the cells are grown with glucose as the carbon source, two alternative pathways operate. In one pathway L-threonine aldolase, encoded by GLY1, produces glycine from L-threonine (which is produced from the glycolytic intermediate oxaloacetate) (see glycine biosynthesis IV). In the other pathway glycine is formed from L-serine (a product of 3-phospho-D-glycerate, another glycolytic intermediate) via two serine hydroxymethyltransferases - a cytosolic enzyme (SHMT2) and a mitochondrial enzyme (SHMT1) (see glycine biosynthesis I). The two isoforms are reported to work in opposite directions, depending on the culture conditions [PMID 9398220]. When the cells are grown with a non-fermentable carbon source, such as ethanol and acetate, glycine is produced from glyoxylate, a product of the glyoxylate cycle, by the enzyme alanine--glyoxylate aminotransferase 1 (see glycine biosynthesis III). About This Pathway This single reaction pathway, catalyzed by serine hydroxymethyltransferase, is the major pathway for biosynthesis of glycine in Escherichia coli K-12, and the main source for one carbon units, which are stored in the form of 5,10-methylenetetrahydropteroyl mono-L-glutamate. In Saccharomyces cerevisiae, mitochondrial and cytoplasmic serine hydroxymethyltransferase (SHMT) isozymes are encoded by distinct nuclear genes (SHM1 and SHM2). As in Escherichia coli, SHMT is the major provider of not only glycine, but also of one-carbon units [PMID 9398220]. When yeast was grown on L-serine as the primary one-carbon source, the cytoplasmic isozyme was the main provider of glycine and one-carbon groups for purine synthesis. When grown on glycine, the mitochondrial SHMT was the predominant isozyme catalyzing the synthesis of serine from glycine and one-carbon units. However, when both serine and glycine were present, the mitochondrial SHMT made a significant contribution of one-carbon units, but not glycine, for purine synthesis [PMID 9398220].

Reaction steps:
1. L-serine + a tetrahydrofolate <=> glycine + a 5,10-methylenetetrahydrofolate + H2O (EC 2.1.2.1; GLYOHMETRANS-RXN)
   enzyme: glycine hydroxymethyltransferase, encoded by Zm00025ab031620, Zm00025ab058070, Zm00025ab151540, Zm00025ab166420, Zm00025ab166880, Zm00025ab166890, Zm00025ab166940, Zm00025ab176250, Zm00025ab176870, Zm00025ab342310, Zm00025ab380270, Zm00025ab393080, Zm00025ab401190

Genes (13): Zm00025ab031620, Zm00025ab058070, Zm00025ab151540, Zm00025ab166420, Zm00025ab166880, Zm00025ab166890, Zm00025ab166940, Zm00025ab176250, Zm00025ab176870, Zm00025ab342310, Zm00025ab380270, Zm00025ab393080, Zm00025ab401190
